Organism: Rhodococcus ruber BKS 20-38. Proteins placed by automatic annotation (unreviewed entries).

Member: molybdopterin molybdotransferase (EC 2.10.1.1). Genes: G352_18632 (M2YJ67), G352_25457 (M2YTE7), G352_14223 (M2ZQS2)
  adenylyl-molybdopterin + molybdate = Mo-molybdopterin + AMP + H(+) [RHEA:35047]
Member: GTP 3',8-cyclase (EC 4.1.99.22). Genes: moaA (G352_14228, M2ZS11)
  GTP + AH2 + S-adenosyl-L-methionine = (8S)-3',8-cyclo-7,8-dihydroguanosine 5'-triphosphate + 5'-deoxyadenosine + L-methionine + A + H(+) [RHEA:49576]
Member: cyclic pyranopterin monophosphate synthase (EC 4.6.1.17). Genes: moaC (G352_14218, M2Z7B1)
  (8S)-3',8-cyclo-7,8-dihydroguanosine 5'-triphosphate = cyclic pyranopterin phosphate + diphosphate [RHEA:49580]

Pathway: molybdopterin biosynthesis (cofactor biosynthesis) in Rhodococcus ruber BKS 20-38.
